Clusters of the STRING functional association network
Organism: Schaalia odontolytica

Mixed, incl. Glutathione metabolism, and Putative esterase: KSW12927.1, ybdK, mprF, KSW12930.1, pepN_2, KSW10494.1, glnE, glnA_2, qmcA, KSW10498.1, fbpC_1, pepO, pepN_1
Mixed, incl. Glutathione metabolism, and Putative esterase: KSW12927.1, ybdK, mprF, KSW12930.1, pepN_2, pepO, pepN_1
Mixed, incl. Prohibitin homologues, and Glutamine synthetase, glycine-rich site: KSW10494.1, glnE, glnA_2, qmcA, KSW10498.1, fbpC_1
Mixed, incl. GTP binding, and Cyclic nucleotide-binding domain: KSW12831.1, crp, KSW13462.1, KSW10878.1, srpS, KSW11245.1, KSW10476.1, KSW10477.1, KSW10479.1, KSW10480.1, relA, KSW10534.1, KSW10535.1
Mixed, incl. TGS-like, and Metallo-beta-lactamase: KSW12831.1, KSW10476.1, KSW10477.1, KSW10479.1, KSW10480.1, relA
Mixed, incl. Electron transport chain, and Peptidoglycan-based cell wall: KSW13159.1, azoB, KSW13522.1, KSW13527.1, KSW13604.1, KSW13605.1, ndhC, nqo6, KSW13608.1, nqo4, nuoE, nuoF, nqo3, nuoH, nqo9, nuoJ, nuoK, nuoL, ndhD1, nuoN, fprA, htpX, KSW13635.1, ytpA, KSW10881.1, ylxH, KSW10883.1, KSW10884.1, KSW10885.1, mlhB, KSW10977.1, KSW10978.1, KSW10979.1, KSW11087.1, etfB_1, etfA_1, iscS, mnmA, bcp, KSW11153.1, drrA_2, KSW11155.1, KSW11201.1, KSW11246.1, menE_1, KSW11250.1, KSW11251.1, appC, cydB, cydD, CydC-2, devS, devR, ptrA
Mixed, incl. Oxidative phosphorylation, and Flavin adenine dinucleotide binding: KSW13159.1, azoB, KSW13522.1, KSW13527.1, KSW13604.1, KSW13605.1, ndhC, nqo6, KSW13608.1, nqo4, nuoE, nuoF, nqo3, nuoH, nqo9, nuoJ, nuoK, nuoL, ndhD1, nuoN, fprA, htpX, KSW13635.1, ytpA, mlhB, KSW10977.1, KSW10978.1, KSW10979.1, KSW11087.1, etfB_1, etfA_1, iscS, mnmA, bcp, KSW11153.1, drrA_2, KSW11155.1, KSW11201.1, KSW11246.1, menE_1, KSW11250.1, KSW11251.1, appC, cydB, cydD, CydC-2, devS, devR, ptrA
Mixed, incl. Quinone binding, and Flavin adenine dinucleotide binding: KSW13159.1, azoB, KSW13522.1, KSW13527.1, KSW13604.1, KSW13605.1, ndhC, nqo6, KSW13608.1, nqo4, nuoE, nuoF, nqo3, nuoH, nqo9, nuoJ, nuoK, nuoL, ndhD1, nuoN, fprA, htpX, KSW13635.1, ytpA, mlhB, KSW10977.1, KSW10978.1, KSW10979.1, etfB_1, etfA_1, iscS, mnmA, bcp, KSW11153.1, drrA_2, KSW11155.1, KSW11201.1, appC, cydB, cydD, CydC-2, devS, devR, ptrA
Mixed, incl. Quinone binding, and Cytochrome complex: azoB, KSW13527.1, KSW13604.1, KSW13605.1, ndhC, nqo6, KSW13608.1, nqo4, nuoE, nuoF, nqo3, nuoH, nqo9, nuoJ, nuoK, nuoL, ndhD1, nuoN, fprA, htpX, KSW13635.1, ytpA, mlhB, KSW11201.1, appC, cydB, cydD, CydC-2, devS, devR, ptrA
Quinone binding, and Serine aminopeptidase, S33: azoB, KSW13527.1, KSW13604.1, KSW13605.1, ndhC, nqo6, KSW13608.1, nqo4, nuoE, nuoF, nqo3, nuoH, nqo9, nuoJ, nuoK, nuoL, ndhD1, nuoN, fprA, htpX, KSW13635.1, ytpA, mlhB, KSW11201.1, ptrA
Quinone binding, and Lipase activity: azoB, KSW13527.1, KSW13605.1, ndhC, nqo6, KSW13608.1, nqo4, nuoE, nuoF, nqo3, nuoH, nqo9, nuoJ, nuoK, nuoL, ndhD1, nuoN, KSW11201.1, ptrA
Quinone binding: ndhC, nqo6, KSW13608.1, nqo4, nuoE, nuoF, nqo3, nuoH, nqo9, nuoJ, nuoK, nuoL, ndhD1, nuoN
Cytochrome complex, and Type 1 protein exporter: appC, cydB, cydD, CydC-2, devS, devR
Electron transfer flavoprotein domain, and Sulfurtransferase activity: KSW13159.1, KSW13522.1, etfB_1, etfA_1, iscS, mnmA
AMP-binding, conserved site, and NADH metabolic process: KSW11087.1, KSW11246.1, menE_1, KSW11250.1, KSW11251.1
Mixed, incl. MIP18 family-like, and PRC-barrel-like superfamily: KSW10881.1, ylxH, KSW10883.1, KSW10884.1, KSW10885.1
Mixed, incl. Phosphorelay signal transduction system, and PspC domain: arlS_2, regX3, pspA, tcrX_2, tcrY_3, tcrY_2, tcrX_1, sdcS, dctB, hupR1, nreC_2, KSW13416.1, KSW13417.1, fbpC_2, KSW10820.1, KSW10821.1, KSW11264.1, nreC_1, KSW10823.1, KSW10950.1, KSW10951.1, KSW10952.1, KSW10953.1, KSW10954.1, KSW10955.1, KSW10956.1, mtrA, senX3, KSW10959.1, KSW11271.1, srrA, oxyR, KSW10288.1
Mixed, incl. Two-component regulatory system, and Phosphoric diester hydrolase activity: arlS_2, regX3, tcrX_2, tcrY_3, tcrY_2, tcrX_1, sdcS, dctB, hupR1, KSW10950.1, KSW10951.1, KSW10952.1, KSW10953.1, KSW10954.1, KSW10955.1, KSW10956.1, mtrA, senX3, KSW10959.1, KSW11271.1, srrA
Mixed, incl. Two-component regulatory system, and ATPase, AAA-3: KSW10950.1, KSW10951.1, KSW10952.1, KSW10953.1, KSW10954.1, KSW10955.1, KSW10956.1, mtrA, senX3, KSW10959.1, KSW11271.1
Mixed, incl. ATPase, AAA-3, and Protein of unknown function DUF58: KSW10952.1, KSW10953.1, KSW10954.1, KSW10955.1, KSW10956.1
Two-component regulatory system, and Citrate transporter: arlS_2, regX3, tcrX_2, tcrY_3, tcrY_2, tcrX_1, sdcS, dctB, hupR1, srrA
Two-component regulatory system: tcrX_2, tcrY_3, tcrY_2, tcrX_1, srrA
Mixed, incl. PspC domain, and Helix_turn_helix, Lux Regulon: pspA, nreC_2, KSW13416.1, KSW13417.1, fbpC_2, KSW10820.1, KSW10821.1, KSW11264.1, nreC_1, KSW10823.1
PspC domain, and Helix_turn_helix, Lux Regulon: pspA, KSW10820.1, KSW10821.1, KSW11264.1, nreC_1
Mostly uncharacterized, incl. Thiamine metabolism, and Major facilitator superfamily: ybjJ, pepPI, pheP, KSW10888.1, yhgN, KSW10890.1, KSW10970.1, KSW11274.1, rsgA, KSW10973.1, rpoE_2, KSW10975.1, uhpT, suhB, KSW10594.1, thiL, rlmB_1, KSW10600.1, priA_1, KSW10602.1, KSW10603.1
Mixed, incl. Thiamine metabolism, and DoxX: KSW10970.1, KSW11274.1, rsgA, KSW10973.1, rpoE_2, KSW10975.1, KSW10594.1, thiL, rlmB_1, KSW10600.1, priA_1, KSW10602.1, KSW10603.1
Mixed, incl. Thiamine metabolism, and Histidine metabolism: rsgA, KSW10594.1, thiL, rlmB_1, KSW10600.1, priA_1, KSW10602.1, KSW10603.1
Mixed, incl. DoxX, and Sigma factor: KSW10970.1, KSW11274.1, KSW10973.1, rpoE_2, KSW10975.1
Mixed, incl. Cell motility, and Polymerase/histidinol phosphatase, N-terminal: pepPI, pheP, KSW10888.1, yhgN, KSW10890.1
Mixed, incl. Antiviral defense, and Porin activity: cas2, cas1, KSW13431.1, clcA_1, KSW13480.1, lsr2, KSW13482.1, psaB_3, ripA, KSW13531.1, guaA_3, hup
Mixed, incl. Porin activity, and Endopeptidase, NLPC/P60 domain: KSW13431.1, KSW13482.1, psaB_3, ripA, KSW13531.1, guaA_3
Mixed, incl. Antiviral defense, and Chloride transport: cas2, cas1, clcA_1, KSW13480.1, lsr2, hup
Bacterial secretion system: secY, secE, secA, ftsY, ffh, SecG
Mixed, incl. Oxidoreductase activity, acting on CH or CH2 groups, disulfide as acceptor, and 2-deoxyribonucleotide metabolic process: KSW13161.1, nrdD, nrdF2, nrdH_1, nrdI, nrdE2, KSW13386.1, KSW13387.1, KSW13388.1, KSW13389.1, KSW13390.1, tmk, dgt, ndkA, nrdR, KSW10630.1
Mixed, incl. Oxidoreductase activity, acting on CH or CH2 groups, disulfide as acceptor, and 2-deoxyribonucleotide metabolic process: KSW13161.1, nrdD, nrdF2, nrdH_1, nrdI, nrdE2, tmk, dgt, ndkA, nrdR, KSW10630.1
Ribonucleoside-diphosphate reductase activity, and Pyrimidine nucleoside triphosphate metabolic process: nrdF2, nrdH_1, nrdI, nrdE2, tmk, ndkA
Mixed, incl. P-loop containing nucleoside triphosphate hydrolase: KSW13386.1, KSW13387.1, KSW13388.1, KSW13389.1, KSW13390.1
Mixed, incl. Isoprenoid metabolic process, and Ubiquinone and other terpenoid-quinone biosynthesis: ispH, KSW12857.1, ispD, KSW13489.1, KSW13490.1, KSW13491.1, ispF, KSW13493.1, KSW13717.1, KSW13572.1, KSW13573.1, KSW13574.1, menA, menE_2, menB, ykfB, menD, dhbC, ubiE, hepT, ispE, uppS, KSW11059.1, ispB, rlmN, KSW11293.1, KSW11233.1, dxr, mmpA, ispG, KSW11236.1, KSW11237.1, KSW10442.1, KSW10443.1, KSW10453.1, dxs
Isoprenoid metabolic process, and PDZ domain: ispH, KSW12857.1, ispD, ispF, hepT, ispE, uppS, ispB, rlmN, KSW11293.1, KSW11233.1, dxr, mmpA, ispG, KSW11236.1, KSW11237.1, dxs
Isoprenoid metabolic process: ispH, KSW12857.1, ispD, ispF, hepT, ispE, uppS, ispB, dxr, ispG, dxs
